Organism: Corallococcus aberystwythensis. Proteins placed by automatic annotation (unreviewed entries).

Sub-pathway: (S)-ureidoglycolate from allantoate (aminidohydrolase route)
Step 1 of 1: allantoicase (EC 3.5.3.4). Genes: alc (D7W81_03175, A0A3A8QY22)
  allantoate + H2O = (S)-ureidoglycolate + urea [RHEA:11016]

Pathway: (S)-allantoin degradation (nitrogen metabolism) in Corallococcus aberystwythensis.
